DTDP-L-rhamnose biosynthesis in Candidatus Thiodictyon syntrophicum

Class: Carbohydrate biosynthesis. Proteins placed by automatic annotation (unreviewed entries).

Member: dTDP-4-dehydrorhamnose 3,5-epimerase (EC 5.1.3.13). Genes: THSYN_05900 (A0A2K8U4M0)
  dTDP-4-dehydro-6-deoxy-alpha-D-glucose = dTDP-4-dehydro-beta-L-rhamnose [RHEA:16969]
Member: dTDP-4-dehydrorhamnose reductase (EC 1.1.1.133). Genes: THSYN_05895 (A0A2K8U4P8), THSYN_28815 (A0A2K8UGE3)
  dTDP-beta-L-rhamnose + NADP(+) = dTDP-4-dehydro-beta-L-rhamnose + NADPH + H(+) [RHEA:21796]
